Heme biosynthesis in Kerstersia gyiorum SWMUKG01

Genome GCF_004551665.1 (Betaproteobacteria); 11 of 14 orthologous groups present.

- GlnS, Glutamyl-tRNA synthetase (COG0008; EC 6.1.1.17): EHF36_RS00440 (WP_068373709.1, 301 aa), EHF36_RS00980 (WP_130486275.1, 464 aa), EHF36_RS02960 (WP_130487675.1, 588 aa)
- HemA, Glutamyl-tRNA reductase (COG0373; EC 1.2.1.70): EHF36_RS00705 (WP_068373010.1, 425 aa)
- HemL, Glutamate-1-semialdehyde aminotransferase (COG0001; EC 5.4.3.8): EHF36_RS00865 (WP_134837937.1, 430 aa)
- HemB, Delta-aminolevulinic acid dehydratase (porphobilinogen synthase) (COG0113; EC 4.2.1.24): EHF36_RS16195 (WP_068367619.1, 338 aa)
- HemC, Porphobilinogen deaminase (COG0181; EC 2.5.1.61): EHF36_RS05505 (WP_134838223.1, 318 aa)
- HemD, Uroporphyrinogen-III synthase (COG1587; EC 4.2.1.75): EHF36_RS05510 (WP_165389977.1, 279 aa)
- HemE, Uroporphyrinogen-III decarboxylase (COG0407; EC 4.1.1.37): EHF36_RS01570 (WP_240733276.1, 364 aa)
- HemF, Coproporphyrinogen III oxidase, oxygen-dependent (COG0408; EC 1.3.3.3): EHF36_RS04990 (WP_068373929.1, 303 aa)
- HemN, Coproporphyrinogen III oxidase, SAM-dependent (COG0635; EC 1.3.98.3): EHF36_RS08390 (WP_238591404.1, 399 aa)
- HemH, Protoheme ferro-lyase (ferrochelatase) (COG0276; EC 4.99.1.1): EHF36_RS04770 (WP_068374032.1, 356 aa)
- CysG2, Siroheme synthase (precorrin-2 oxidase/ferrochelatase domain) (COG1648; EC 1.3.1.76): EHF36_RS14450 (WP_134838821.1, 479 aa)
Not found in this genome: FldA (COG0716), HemY (COG1232), HemJ (COG1981)
